Gut microbiome atlas model msp_0781: Pentose and glucuronate interconversions
Organism: unclassified Christensenellaceae-Catabacteriaceae (metagenomic species pangenome msp_0781)
16 reactions.
The model file names no subsystems; reactions are grouped by the subsystem or pathway that their identifiers have in BiGG, VMH, KEGG or MetaCyc, so a group may be only a fragment of its pathway.

- H2O + NADP + 2,5-Dioxopentanoate => NADPH + 2-Oxoglutarate + 2 H+ in the cytosol. 2,5-dioxopentanoate:NADP+ 5-oxidoreductase (EC 1.2.1.26), no gene assigned.
- NADP + Xylose <=> NADPH + H+ + D-Xylonolactone in the cytosol. D-xylose:NADP+ 1-oxidoreductase (EC 1.1.1.179), no gene assigned.
- ATP + D-Ribulose => ADP + D-Ribulose5-phosphate in the cytosol. ATP:D-ribulose 5-phosphotransferase (EC 2.7.1.16, 2.7.1.47), no gene assigned.
- ATP + D-Lyxulose => ADP + D-Xylulose5-phosphate in the cytosol. ATP:D-xylulose 5-phosphotransferase (EC 2.7.1.17), no gene assigned.
- L-ribulose-5-phosphate <=> D-Xylulose5-phosphate in the cytosol. L-ribulose-5-phosphate 4-epimerase (EC 5.1.3.4), no gene assigned.
- L-Arabinose <=> L-Ribulose in the cytosol. L-Arabinose ketol-isomerase (EC 5.3.1.4), no gene assigned.
- ATP + L-Ribulose => ADP + L-ribulose-5-phosphate in the cytosol. ATP:L-ribulose 5-phosphotransferase (EC 2.7.1.16), no gene assigned.
- ATP + L-Lyxulose <=> ADP + L-Xylulose 1-phosphate in the cytosol. ATP:L-rhamnulose 1-phosphotransferase (EC 2.7.1.5), no gene assigned.
- L-Xylulose 1-phosphate => Glycerone-phosphate + Glycolaldehyde in the cytosol. L-Xylulose 1-phosphate lactaldehyde-lyase (EC 4.1.2.19), no gene assigned.
- NAD + D-Mannonate <=> NADH + H+ + D-Fructuronate in the cytosol. D-Mannonate:NAD+ 5-oxidoreductase (EC 1.1.1.57), no gene assigned.
- Glucuronate <=> D-Fructuronate in the cytosol. D-Glucuronate ketol-isomerase (EC 5.3.1.12), no gene assigned.
- NAD + D-Altronate <=> NADH + H+ + D-Tagaturonate in the cytosol. D-Altronate:NAD+ 3-oxidoreductase (EC 1.1.1.58), no gene assigned.
- D-Galacturonate <=> D-Tagaturonate in the cytosol. D-Galacturonate ketol-isomerase (EC 5.3.1.12), no gene assigned.
- D-Mannonate => H2O + 2-keto-3-deoxygluconate in the cytosol. D-mannonate hydro-lyase (EC 4.2.1.8), no gene assigned.
- H2O + Digalacturonate => 2 D-Galacturonate in the cytosol. rxn05122 (EC 3.2.1.67), no gene assigned.
- H2O + Glucuronide => Alcohol + Glucuronate in the cytosol. beta-D-Glucuronoside glucuronosohydrolase (EC 3.2.1.31), no gene assigned.